S-adenosyl-L-methionine biosynthesis in Rhodotorula toruloides

Class: Amino-acid biosynthesis. Proteins placed by automatic annotation (unreviewed entries).

Sub-pathway: S-adenosyl-L-methionine from L-methionine
Step 1 of 1: methionine adenosyltransferase (EC 2.5.1.6). Genes: FGENESH: predicted gene_5.9 (BN2166_0024640, A0A0K3CCG4)
  L-methionine + ATP + H2O = S-adenosyl-L-methionine + phosphate + diphosphate [RHEA:21080]

Not placed at a step:
Other members. Genes: FGENESH: predicted gene_18.22 (BN2166_0073710, A0A0K3CSJ7)
